A KEGG organism pathway
Organism: Ferruginibacter lapsinanis (Prokaryotes > Bacteria > Bacteroidota > Ferruginibacter)
Projected from a reference pathway through KEGG orthologs, so not all of it need apply to this organism.
Only part of this genome's gene assignments is listed here.

[Reactions]
* 3-Oxo-OPC8-CoA => OPC6-CoA. OPC6-CoA + Acetyl-CoA <=> CoA + 3-Oxo-OPC8-CoA (R07891, EC 2.3.1.16). Catalysed by acetyl-CoA acyltransferase: LK994_02585, LK994_13860.
* 3-Oxo-OPC6-CoA => OPC4-CoA. OPC4-CoA + Acetyl-CoA <=> CoA + 3-Oxo-OPC6-CoA (R07895, EC 2.3.1.16). Catalysed by acetyl-CoA acyltransferase: LK994_02585, LK994_13860.
* 3-Oxo-OPC4-CoA => (+)-7-Isojasmonic acid CoA. (+)-7-Isojasmonic acid CoA + Acetyl-CoA <=> CoA + 3-Oxo-OPC4-CoA (R07899, EC 2.3.1.16). Catalysed by acetyl-CoA acyltransferase: LK994_02585, LK994_13860.

The pathway described above: alpha-Linolenic acid metabolism - Ferruginibacter lapsinanis
KEGG pathway flp00592
Class: Metabolism > Lipid metabolism
